FAD biosynthesis in Liquorilactobacillus mali KCTC 3596 = DSM 20444

Class: Cofactor biosynthesis. Proteins placed by automatic annotation (unreviewed entries).

Sub-pathway: FAD from FMN
Step 1 of 1: FAD synthase (EC 2.7.7.2). Genes: FD00_GL001260 (J0USN2)
  FMN + ATP + H(+) = FAD + diphosphate [RHEA:17237]
Step 1 of 1: FAD synthase (EC 2.7.7.2); riboflavin kinase (EC 2.7.1.26). Genes: FD00_GL001812 (A0A0R2EEE0)
  FMN + ATP + H(+) = FAD + diphosphate [RHEA:17237]
  riboflavin + ATP = FMN + ADP + H(+) [RHEA:14357]
